MapMan bin: Protein biosynthesis > translation initiation > Pre-Initiation Complex (PIC) module > eIF2 Met-tRNA binding factor activity > eIF2 Met-tRNA binding factor complex > component eIF2-alpha
Species: Cucumis sativus L.
Database: MapMan bin assignment (PLAZA 5.0)
Identifier: 17.4.1.2.1.1
Parent bin: Protein biosynthesis > translation initiation > Pre-Initiation Complex (PIC) module > eIF2 Met-tRNA binding factor activity > eIF2 Met-tRNA binding factor complex

Genes assigned to this bin (1):
- CsaV3_7G022370
